Membrane Lipid Metabolism in Porphyrobacter neustonensis DSM 9434
Subsystem of EMBL GEMs Porphyrobacter neustonensis DSM 9434, a genome-scale metabolic model of Porphyrobacter neustonensis DSM 9434. It holds 51 reactions and 30 genes.
The model file names no subsystems; reactions are grouped by the subsystem or pathway that their identifiers have in BiGG, VMH, KEGG or MetaCyc, so a group may be only a fragment of its pathway.

1. Acyl-CoA dehydrogenase (butanoyl-CoA), EC 1.3.99.3
   Butanoyl-CoA + Flavin adenine dinucleotide oxidized <=> Crotonoyl-CoA + Flavin adenine dinucleotide reduced  (cytosol)
   Genes: WP_068349625.1 or WP_068350394.1 or WP_068350774.1 or WP_068350862.1 or WP_068352152.1

2. 3-hydroxyacyl-CoA dehydratase (3-hydroxybutanoyl-CoA), EC 4.2.1.55
   (S)-3-Hydroxybutanoyl-CoA <=> Crotonoyl-CoA + H2O  (cytosol)
   Genes: WP_068350593.1 or WP_068350902.1 or WP_068353530.1 or WP_068353680.1

3. Acyl-CoA dehydrogenase (hexanoyl-CoA), EC 1.3.99.3
   Flavin adenine dinucleotide oxidized + Hexanoyl-CoA (n-C6:0CoA) <=> Flavin adenine dinucleotide reduced + Trans-Hex-2-enoyl-CoA  (cytosol)
   Genes: WP_068349625.1 or WP_068350394.1 or WP_068350774.1 or WP_068350862.1 or WP_068352152.1

4. 3-hydroxyacyl-CoA dehydratase (3-hydroxyhexanoyl-CoA), EC 4.2.1.74
   (S)-3-Hydroxyhexanoyl-CoA <=> H2O + Trans-Hex-2-enoyl-CoA  (cytosol)
   Genes: WP_068350593.1 or WP_068350664.1 or WP_068350902.1 or WP_068353530.1 or WP_068353680.1

5. Acyl-CoA dehydrogenase (octanoyl-CoA), EC 1.3.99.3
   Flavin adenine dinucleotide oxidized + Octanoyl-CoA (n-C8:0CoA) <=> Flavin adenine dinucleotide reduced + Trans-Oct-2-enoyl-CoA  (cytosol)
   Genes: WP_068350394.1 or WP_068350774.1 or WP_068350862.1 or WP_068352152.1

6. 3-hydroxyacyl-CoA dehydratase (3-hydroxyoctanoyl-CoA), EC 4.2.1.74
   (S)-3-Hydroxyoctanoyl-CoA <=> H2O + Trans-Oct-2-enoyl-CoA  (cytosol)
   Genes: WP_068350593.1 or WP_068350664.1 or WP_068350902.1 or WP_068353530.1 or WP_068353680.1

7. Acyl-CoA dehydrogenase (dodecanoyl-CoA), EC 1.3.99.3
   Dodecanoyl-CoA (n-C12:0CoA) + Flavin adenine dinucleotide oxidized => Trans-Dodec-2-enoyl-CoA + Flavin adenine dinucleotide reduced  (cytosol)
   Genes: WP_068350394.1 or WP_068350774.1 or WP_068350862.1 or WP_068352152.1

8. 3-hydroxyacyl-CoA dehydratase (3-hydroxydodecanoyl-CoA), EC 4.2.1.74
   (S)-3-Hydroxydodecanoyl-CoA <=> Trans-Dodec-2-enoyl-CoA + H2O  (cytosol)
   Genes: WP_068350593.1 or WP_068350902.1 or WP_068353530.1 or WP_068353680.1

9. Acyl-CoA dehydrogenase (tetradecanoyl-CoA), EC 1.3.99.3
   Flavin adenine dinucleotide oxidized + Tetradecanoyl-CoA (n-C14:0CoA) <=> Flavin adenine dinucleotide reduced + Trans-Tetradec-2-enoyl-CoA  (cytosol)
   Genes: WP_068350394.1 or WP_068350774.1 or WP_068350862.1 or WP_068352152.1

10. 3-cis-2-trans-enoyl-CoA isomerase, EC 5.3.3.8
   Tetradecenoyl-CoA (n-C14:1CoA) <=> Trans-Tetradec-2-enoyl-CoA  (cytosol)
   Genes: WP_068350593.1 or WP_068350902.1 or WP_068353680.1 or WP_082925551.1

11. 3-hydroxyacyl-CoA dehydratase (3-hydroxytetradecanoyl-CoA), EC 4.2.1.74
   (S)-3-Hydroxytetradecanoyl-CoA <=> H2O + Trans-Tetradec-2-enoyl-CoA  (cytosol)
   Genes: WP_068350593.1 or WP_068350664.1 or WP_068350902.1 or WP_068353530.1 or WP_068353680.1

12. Acyl-CoA dehydrogenase (octadecanoyl-CoA)
   Flavin adenine dinucleotide oxidized + Stearoyl-CoA (n-C18:0CoA) <=> Flavin adenine dinucleotide reduced + Trans-Octadec-2-enoyl-CoA  (cytosol)
   Genes: WP_068350394.1 or WP_068350774.1 or WP_068350862.1 or WP_068352152.1

13. 3-cis-2-trans-enoyl-CoA isomerase, EC 5.3.3.8
   Octadecenoyl-CoA (n-C18:1CoA) <=> Trans-Octadec-2-enoyl-CoA  (cytosol)
   Genes: WP_068350593.1 or WP_068350902.1 or WP_068353680.1 or WP_082925551.1

14. 3-hydroxyacyl-CoA dehydratase (3-hydroxyoctadecanoyl-CoA), EC 4.2.1.134
   (S)-3-Hydroxyoctadecanoyl-CoA <=> H2O + Trans-Octadec-2-enoyl-CoA  (cytosol)
   Genes: WP_068350593.1 or WP_068350902.1 or WP_068353680.1

15. 3-cis-2-trans-enoyl-CoA isomerase, EC 5.3.3.8
   Hexadecenoyl-CoA (n-C16:1CoA) <=> Trans-Hexadec-2-enoyl-CoA  (cytosol)
   Genes: WP_068350593.1 or WP_068350902.1 or WP_068353680.1 or WP_082925551.1

16. Acyl-CoA dehydrogenase (hexadecanoyl-CoA), EC 1.3.99.3
   Flavin adenine dinucleotide oxidized + Palmitoyl-CoA (n-C16:0CoA) <=> Flavin adenine dinucleotide reduced + Trans-Hexadec-2-enoyl-CoA  (cytosol)
   Genes: WP_068350394.1 or WP_068350774.1 or WP_068350862.1 or WP_068352152.1

17. 3-hydroxyacyl-CoA dehydratase (3-hydroxyhexadecanoyl-CoA), EC 4.2.1.74
   (S)-3-Hydroxyhexadecanoyl-CoA <=> H2O + Trans-Hexadec-2-enoyl-CoA  (cytosol)
   Genes: WP_068350593.1 or WP_068350664.1 or WP_068350902.1 or WP_068353530.1 or WP_068353680.1

18. Acetyl-CoA C-acetyltransferase, EC 2.3.1.9
   2 Acetyl-CoA <=> Acetoacetyl-CoA + Coenzyme A  (cytosol)
   Genes: WP_068349871.1 or WP_068350377.1 or WP_068350392.1 or WP_068350594.1 or WP_068350900.1

19. 3-hydroxyacyl-CoA dehydrogenase (acetoacetyl-CoA), EC 1.1.1.35
   Acetoacetyl-CoA + H+ + Nicotinamide adenine dinucleotide - reduced <=> (S)-3-Hydroxybutanoyl-CoA + Nicotinamide adenine dinucleotide  (cytosol)
   Genes: WP_068349964.1

20. 3-hydroxyacyl-CoA dehydrogenase (acetoacetyl-CoA), EC 1.1.1.35
   (S)-3-Hydroxybutanoyl-CoA + Nicotinamide adenine dinucleotide => Acetoacetyl-CoA + H+ + Nicotinamide adenine dinucleotide - reduced  (cytosol)
   Genes: WP_068350901.1 or WP_082925551.1

21. 3-ketoacyl-CoA thiolase, EC 2.3.1.9
   Acetoacetyl-CoA + Coenzyme A => 2 Acetyl-CoA  (cytosol)
   Genes: WP_068350900.1 or WP_068352396.1

22. Acetyl-CoA C-acyltransferase (butanoyl-CoA) (r), EC 2.3.1.9
   Acetyl-CoA + Butanoyl-CoA <=> 3-Oxohexanoyl-CoA + Coenzyme A  (cytosol)
   Genes: WP_068350392.1 or WP_068350594.1 or WP_068350900.1

23. 3-hydroxyacyl-CoA dehydrogenase (3-oxohexanoyl-CoA), EC 1.1.1.35
   3-Oxohexanoyl-CoA + H+ + Nicotinamide adenine dinucleotide - reduced <=> (S)-3-Hydroxyhexanoyl-CoA + Nicotinamide adenine dinucleotide  (cytosol)
   Genes: WP_068349964.1

24. 3-hydroxyacyl-CoA dehydrogenase (3-oxohexanoyl-CoA), EC 1.1.1.35
   (S)-3-Hydroxyhexanoyl-CoA + Nicotinamide adenine dinucleotide => 3-Oxohexanoyl-CoA + H+ + Nicotinamide adenine dinucleotide - reduced  (cytosol)
   Genes: WP_068350901.1 or WP_082925551.1

25. Acetyl-CoA C-acyltransferase (hexanoyl-CoA) (r), EC 2.3.1.9
   Acetyl-CoA + Hexanoyl-CoA (n-C6:0CoA) <=> 3-Oxooctanoyl-CoA + Coenzyme A  (cytosol)
   Genes: WP_068350594.1 or WP_068350900.1

26. 3-hydroxyacyl-CoA dehydrogenase (3-oxooctanoyl-CoA), EC 1.1.1.35
   3-Oxooctanoyl-CoA + H+ + Nicotinamide adenine dinucleotide - reduced <=> (S)-3-Hydroxyoctanoyl-CoA + Nicotinamide adenine dinucleotide  (cytosol)
   Genes: WP_068349964.1

27. 3-hydroxyacyl-CoA dehydrogenase (3-oxooctanoyl-CoA), EC 1.1.1.35
   (S)-3-Hydroxyoctanoyl-CoA + Nicotinamide adenine dinucleotide => 3-Oxooctanoyl-CoA + H+ + Nicotinamide adenine dinucleotide - reduced  (cytosol)
   Genes: WP_068350901.1 or WP_082925551.1

28. Acetyl-CoA C-acyltransferase (octanoyl-CoA) (r), EC 2.3.1.9
   Acetyl-CoA + Octanoyl-CoA (n-C8:0CoA) <=> 3-Oxodecanoyl-CoA + Coenzyme A  (cytosol)
   Genes: WP_068350594.1 or WP_068350900.1

29. 3-hydroxyacyl-CoA dehydrogenase (3-oxodecanoyl-CoA), EC 1.1.1.35
   3-Oxodecanoyl-CoA + H+ + Nicotinamide adenine dinucleotide - reduced <=> (S)-3-Hydroxydecanoyl-CoA + Nicotinamide adenine dinucleotide  (cytosol)
   Genes: WP_068349964.1

30. 3-hydroxyacyl-CoA dehydratase (3-hydroxydecanoyl-CoA), EC 4.2.1.74
   (S)-3-Hydroxydecanoyl-CoA <=> Trans-Dec-2-enoyl-CoA + H2O  (cytosol)
   Genes: WP_068350593.1 or WP_068350664.1 or WP_068350902.1 or WP_068353530.1 or WP_068353680.1

31. Acyl-CoA dehydrogenase (decanoyl-CoA), EC 1.3.99.3
   Decanoyl-CoA (n-C10:0CoA) + Flavin adenine dinucleotide oxidized <=> Trans-Dec-2-enoyl-CoA + Flavin adenine dinucleotide reduced  (cytosol)
   Genes: WP_068350394.1 or WP_068350774.1 or WP_068350862.1 or WP_068352152.1

32. 3-hydroxyacyl-CoA dehydrogenase (3-oxodecanoyl-CoA), EC 1.1.1.35
   (S)-3-Hydroxydecanoyl-CoA + Nicotinamide adenine dinucleotide => 3-Oxodecanoyl-CoA + H+ + Nicotinamide adenine dinucleotide - reduced  (cytosol)
   Genes: WP_068350901.1 or WP_082925551.1

33. Acetyl-CoA C-acyltransferase (dodecanoyl-CoA) (r), EC 2.3.1.9
   Acetyl-CoA + Dodecanoyl-CoA (n-C12:0CoA) <=> 3-Oxotetradecanoyl-CoA + Coenzyme A  (cytosol)
   Genes: WP_068350594.1 or WP_068350900.1

34. 3-hydroxyacyl-CoA dehydrogenase (3-oxotetradecanoyl-CoA), EC 1.1.1.35
   3-Oxotetradecanoyl-CoA + H+ + Nicotinamide adenine dinucleotide - reduced <=> (S)-3-Hydroxytetradecanoyl-CoA + Nicotinamide adenine dinucleotide  (cytosol)
   Genes: WP_068349964.1

35. 3-hydroxyacyl-CoA dehydrogenase (3-oxotetradecanoyl-CoA), EC 1.1.1.35
   (S)-3-Hydroxytetradecanoyl-CoA + Nicotinamide adenine dinucleotide => 3-Oxotetradecanoyl-CoA + H+ + Nicotinamide adenine dinucleotide - reduced  (cytosol)
   Genes: WP_068350901.1 or WP_082925551.1

36. Acetyl-CoA C-acyltransferase (tetradecanoyl-CoA) (r), EC 2.3.1.9
   Acetyl-CoA + Tetradecanoyl-CoA (n-C14:0CoA) <=> 3-Oxohexadecanoyl-CoA + Coenzyme A  (cytosol)
   Genes: WP_068350594.1 or WP_068350900.1

37. 3-hydroxyacyl-CoA dehydrogenase (3-oxohexadecanoyl-CoA), EC 1.1.1.35
   3-Oxohexadecanoyl-CoA + H+ + Nicotinamide adenine dinucleotide - reduced <=> (S)-3-Hydroxyhexadecanoyl-CoA + Nicotinamide adenine dinucleotide  (cytosol)
   Genes: WP_068349964.1

38. 3-hydroxyacyl-CoA dehydrogenase (3-oxohexadecanoyl-CoA), EC 1.1.1.35
   (S)-3-Hydroxyhexadecanoyl-CoA + Nicotinamide adenine dinucleotide => 3-Oxohexadecanoyl-CoA + H+ + Nicotinamide adenine dinucleotide - reduced  (cytosol)
   Genes: WP_068350901.1 or WP_082925551.1

39. Acetyl-CoA acyltransferase (hexadecanoyl-CoA), (r)
   3-Oxooctadecanoyl-CoA + Coenzyme A <=> Acetyl-CoA + Palmitoyl-CoA (n-C16:0CoA)  (cytosol)
   Genes: WP_068350594.1 or WP_068350900.1

40. Acetyl-CoA carboxylase, EC 6.4.1.2
   Acetyl-CoA + ATP + Bicarbonate => ADP + H+ + Malonyl-CoA + Phosphate  (cytosol)
   Genes: WP_068351527.1 and WP_068351809.1 and WP_068352688.1 and WP_068354289.1

41. Malonyl-CoA-ACP transacylase, EC 2.3.1.86
   Acyl carrier protein + Malonyl-CoA <=> Coenzyme A + Malonyl-[acyl-carrier protein]  (cytosol)
   Genes: WP_068352574.1

42. Beta-ketoacyl-ACP synthase, EC 2.3.1.86
   Acetyl-ACP + H+ + Malonyl-[acyl-carrier protein] => Acyl carrier protein + Acetoacetyl-ACP + CO2  (cytosol)
   Genes: WP_068348534.1 or WP_068351715.1 or WP_082925523.1

43. Acetyl-CoA ACP transacylase, EC 2.3.1.86
   Acyl carrier protein + Acetyl-CoA <=> Acetyl-ACP + Coenzyme A  (cytosol)
   Genes: WP_068348534.1 or WP_068351715.1 or WP_068353221.1 or WP_082925523.1 or (WP_068348534.1 and WP_068351714.1)

44. Beta-ketoacyl-ACP synthase (2), EC 2.3.1.180
   Acetyl-CoA + H+ + Malonyl-[acyl-carrier protein] => Acetoacetyl-ACP + CO2 + Coenzyme A  (cytosol)
   Genes: WP_068348534.1 or WP_068351715.1 or WP_082925523.1

45. 3-hydroxy-myristoyl-ACP synthesis
   Dodecanoyl-ACP (n-C12:0ACP) + 2 H+ + Malonyl-[acyl-carrier protein] + Nicotinamide adenine dinucleotide phosphate - reduced => (R)-3-Hydroxytetradecanoyl-[acyl-carrier protein] + Acyl carrier protein + CO2 + Nicotinamide adenine dinucleotide phosphate  (cytosol)
   Genes: WP_068351715.1 and WP_068354530.1

46. Malonyl-ACP decarboxylase, EC 4.1.1.87
   H+ + Malonyl-[acyl-carrier protein] => Acetyl-ACP + CO2  (cytosol)
   Genes: WP_068348534.1 or WP_068351715.1 or WP_082925523.1

47. Acetyl-CoA C-acyltransferase (decanoyl-CoA) (r), EC 2.3.1.9
   3-Oxododecanoyl-CoA + Coenzyme A => Acetyl-CoA + Decanoyl-CoA (n-C10:0CoA)  (cytosol)
   Genes: WP_068350594.1 or WP_068350900.1

48. 3-hydroxyacyl-CoA dehydrogenase (3-oxododecanoyl-CoA), EC 1.1.1.35
   3-Oxododecanoyl-CoA + H+ + Nicotinamide adenine dinucleotide - reduced <=> (S)-3-Hydroxydodecanoyl-CoA + Nicotinamide adenine dinucleotide  (cytosol)
   Genes: WP_068349964.1

49. 3-hydroxyacyl-CoA dehydrogenase (3-oxododecanoyl-CoA), EC 1.1.1.35
   (S)-3-Hydroxydodecanoyl-CoA + Nicotinamide adenine dinucleotide => 3-Oxododecanoyl-CoA + H+ + Nicotinamide adenine dinucleotide - reduced  (cytosol)
   Genes: WP_068350901.1 or WP_082925551.1

50. 3-hydroxyacyl-CoA dehydrogenase (3-oxooctadecanoyl-CoA), peroxisomal, EC 1.1.1.35
   3-Oxooctadecanoyl-CoA + H+ + Nicotinamide adenine dinucleotide - reduced <=> (S)-3-Hydroxyoctadecanoyl-CoA + Nicotinamide adenine dinucleotide  (cytosol)
   Genes: WP_068349964.1

51. 3-hydroxyacyl-CoA dehydrogenase (3-oxooctadecanoyl-CoA), EC 1.1.1.35
   (S)-3-Hydroxyoctadecanoyl-CoA + Nicotinamide adenine dinucleotide => 3-Oxooctadecanoyl-CoA + H+ + Nicotinamide adenine dinucleotide - reduced  (cytosol)
   Genes: WP_082925551.1

Genes: WP_068349871.1, WP_068350377.1, WP_068350392.1, WP_068350594.1, WP_068350900.1, WP_068351527.1, WP_068351809.1, WP_068352688.1, WP_068354289.1, WP_068349625.1, WP_068350394.1, WP_068350774.1, WP_068350862.1, WP_068352152.1, WP_068348534.1, WP_068351715.1, WP_068353221.1, WP_082925523.1, WP_068351714.1, WP_068350593.1, WP_068350902.1, WP_068353680.1, WP_082925551.1, WP_068353530.1, WP_068350664.1, WP_068349964.1, WP_068350901.1, WP_068354530.1, WP_068352396.1, WP_068352574.1